# Streptomycin biosynthesis - Polynucleobacter asymbioticus
KEGG pathway pnu00521
Organism: Polynucleobacter asymbioticus (Prokaryotes > Bacteria > Betaproteobacteria > Polynucleobacter)
The steps and any description are KEGG's general ones. This genome's genes are matched to them by orthology.
Class: Metabolism > Biosynthesis of other secondary metabolites

dTDP-L-Rha biosynthesis, Glc-1P => dTDP-L-Rha (module M00793, complete in this genome):
1. D-Glucose 1-phosphate => dTDP-glucose. dTTP + D-Glucose 1-phosphate <=> Diphosphate + dTDP-glucose (R02328, EC 2.7.7.24). Catalysed by glucose-1-phosphate thymidylyltransferase: Pnuc_0255.
2. dTDP-glucose => dTDP-4-oxo-6-deoxy-D-glucose. dTDP-glucose <=> dTDP-4-oxo-6-deoxy-D-glucose + H2O (R06513, EC 4.2.1.46). Catalysed by dTDP-glucose 4,6-dehydratase: Pnuc_0253.
3. dTDP-4-oxo-6-deoxy-D-glucose <=> dTDP-4-dehydro-beta-L-rhamnose (R06514, EC 5.1.3.13). Catalysed by dTDP-4-dehydrorhamnose 3,5-epimerase: Pnuc_0256.
4. dTDP-4-dehydro-beta-L-rhamnose => dTDP-L-rhamnose. dTDP-L-rhamnose + NADP+ <=> dTDP-4-dehydro-beta-L-rhamnose + NADPH + H+ (R02777, EC 1.1.1.133). Catalysed by dTDP-4-dehydrorhamnose reductase: Pnuc_0254.

Further reactions:
D-Glucose 1-phosphate <=> D-Glucose 6-phosphate (R08639, EC 5.4.2.2). Catalysed by phosphomannomutase / phosphoglucomutase: Pnuc_1092.
1D-myo-Inositol 3-phosphate => myo-Inositol. 1D-myo-Inositol 3-phosphate + H2O <=> myo-Inositol + Orthophosphate (R01187, EC 3.1.3.25). Catalysed by myo-inositol-1(or 4)-monophosphatase: Pnuc_0854.

Modules complete in this genome:
dTDP-L-Rha biosynthesis, Glc-1P => dTDP-L-Rha (M00793)
